# Folate biosynthesis - Mycobacterium gallinarum
KEGG pathway mgau00790
Organism: Mycobacterium gallinarum (Prokaryotes > Bacteria > Actinomycetota > Mycobacterium)
Projected from a reference pathway through KEGG orthologs, so not all of it need apply to this organism.
Class: Metabolism > Metabolism of cofactors and vitamins

Tetrahydrofolate biosynthesis, GTP => THF (module M00126, partly present):
1) GTP => Formamidopyrimidine nucleoside triphosphate. GTP + H2O <=> Formamidopyrimidine nucleoside triphosphate (R00428, EC 3.5.4.16). Catalysed by GTP cyclohydrolase IA: folE (MGALJ_39150).
2) Formamidopyrimidine nucleoside triphosphate => 2,5-Diaminopyrimidine nucleoside triphosphate. Formamidopyrimidine nucleoside triphosphate + H2O <=> 2,5-Diaminopyrimidine nucleoside triphosphate + Formate (R05046, EC 3.5.4.16). Catalysed by GTP cyclohydrolase IA: folE.
3) 2,5-Diaminopyrimidine nucleoside triphosphate <=> 2,5-Diamino-6-(5'-triphosphoryl-3',4'-trihydroxy-2'-oxopentyl)-amino-4-oxopyrimidine (R05048, EC 3.5.4.16). Catalysed by GTP cyclohydrolase IA: folE.
4) 2,5-Diamino-6-(5'-triphosphoryl-3',4'-trihydroxy-2'-oxopentyl)-amino-4-oxopyrimidine => 7,8-Dihydroneopterin 3'-triphosphate. 7,8-Dihydroneopterin 3'-triphosphate + H2O <=> 2,5-Diamino-6-(5'-triphosphoryl-3',4'-trihydroxy-2'-oxopentyl)-amino-4-oxopyrimidine (R04639, EC 3.5.4.16). Catalysed by GTP cyclohydrolase IA: folE.
5) 7,8-Dihydroneopterin 3'-triphosphate => Dihydroneopterin phosphate. Reaction R04638. No gene is listed for this step.
6) Dihydroneopterin phosphate => 7,8-Dihydroneopterin. Reaction R04621. No gene is listed for this step.
7) 7,8-Dihydroneopterin => 6-(Hydroxymethyl)-7,8-dihydropterin. 7,8-Dihydroneopterin <=> Glycolaldehyde + 6-(Hydroxymethyl)-7,8-dihydropterin (R03504, EC 4.1.2.25). Catalysed by 7,8-dihydroneopterin aldolase/epimerase/oxygenase: folB (MGALJ_39130).
8) 6-(Hydroxymethyl)-7,8-dihydropterin => 6-Hydroxymethyl-7,8-dihydropterin diphosphate. ATP + 6-(Hydroxymethyl)-7,8-dihydropterin <=> AMP + 6-Hydroxymethyl-7,8-dihydropterin diphosphate (R03503, EC 2.7.6.3). Catalysed by 2-amino-4-hydroxy-6-hydroxymethyldihydropteridine diphosphokinase: folK (MGALJ_39120).
9) From the product of step 7: 6-(Hydroxymethyl)-7,8-dihydropterin => Dihydropteroate. 6-(Hydroxymethyl)-7,8-dihydropterin + 4-Aminobenzoate <=> Dihydropteroate + H2O (R03066, EC 2.5.1.15). Catalysed by dihydropteroate synthase: folP_1 (MGALJ_28640), folP_2 (MGALJ_39140).
10) From the product of step 8: 6-Hydroxymethyl-7,8-dihydropterin diphosphate => Dihydropteroate. 6-Hydroxymethyl-7,8-dihydropterin diphosphate + 4-Aminobenzoate <=> Diphosphate + Dihydropteroate (R03067, EC 2.5.1.15). Catalysed by dihydropteroate synthase: folP_1, folP_2.
11) Dihydropteroate => Dihydrofolate. ATP + Dihydropteroate + L-Glutamate <=> ADP + Orthophosphate + Dihydrofolate (R02237, EC 6.3.2.12, 6.3.2.17). Catalysed by dihydrofolate synthase / folylpolyglutamate synthase: folC (MGALJ_23340).
12) Dihydrofolate <=> Tetrahydrofolate. Tetrahydrofolate + NAD+ <=> Dihydrofolate + NADH + H+ (R00936, EC 1.5.1.3). Catalysed by dihydrofolate reductase: folA (MGALJ_08390). Alternatively: Tetrahydrofolate + NADP+ <=> Dihydrofolate + NADPH + H+ (R00939, EC 1.5.1.3). Catalysed by dihydrofolate reductase: folA.

Molybdenum cofactor biosynthesis, GTP => molybdenum cofactor (module M00880, partly present):
1) GTP => (8S)-3',8-Cyclo-7,8-dihydroguanosine 5'-triphosphate. GTP + S-Adenosyl-L-methionine + Reduced acceptor <=> (8S)-3',8-Cyclo-7,8-dihydroguanosine 5'-triphosphate + 5'-Deoxyadenosine + L-Methionine + Acceptor (R09394, EC 4.1.99.22). Catalysed by GTP 3',8-cyclase: moaA (MGALJ_35720).
2) (8S)-3',8-Cyclo-7,8-dihydroguanosine 5'-triphosphate => Precursor Z. (8S)-3',8-Cyclo-7,8-dihydroguanosine 5'-triphosphate + H2O <=> Precursor Z + Diphosphate (R11372, EC 4.6.1.17). Catalysed by cyclic pyranopterin monophosphate synthase: moaC (MGALJ_35770).
3) Precursor Z => Molybdopterin. Precursor Z + 2 Thiocarboxy-[sulfur-carrier protein] <=> Molybdopterin + 2 Sulfur-carrier protein (R09395, EC 2.8.1.12). Catalysed by molybdopterin synthase catalytic subunit: moaE (MGALJ_35750).
4) Molybdopterin => Adenylated molybdopterin. Reaction R09726. No gene is listed for this step.
5) Adenylated molybdopterin => Molybdoenzyme molybdenum cofactor. Adenylated molybdopterin + Molybdate <=> Molybdoenzyme molybdenum cofactor + AMP + H2O (R09735, EC 2.10.1.1). Catalysed by molybdopterin molybdotransferase: MGALJ_33720, MGALJ_50140.

Further reactions:
* GTP => 2,5-Diamino-6-(5-phospho-D-ribosylamino)pyrimidin-4(3H)-one. GTP + 4 H2O <=> Formate + 2,5-Diamino-6-(5-phospho-D-ribosylamino)pyrimidin-4(3H)-one + 2 Orthophosphate (R00425, EC 3.5.4.25). Catalysed by 3,4-dihydroxy 2-butanone 4-phosphate synthase / GTP cyclohydrolase II: ribAB (MGALJ_11890), ribA1 (MGALJ_23680).
* 7,8-Dihydroneopterin => 7,8-Dihydroxanthopterin. 7,8-Dihydroneopterin + Oxygen <=> 7,8-Dihydroxanthopterin + Formate + Glycolaldehyde (R11037, EC 1.13.11.81). Catalysed by 7,8-dihydroneopterin aldolase/epimerase/oxygenase: folB.
* 7,8-Dihydroneopterin <=> 7,8-Dihydromonapterin (R11073, EC 5.1.99.8). Catalysed by 7,8-dihydroneopterin aldolase/epimerase/oxygenase: folB.
* 4-(beta-D-Ribofuranosyl)aniline 5'-phosphate + 6-Hydroxymethyl-7,8-dihydropterin diphosphate => N-[(7,8-Dihydropterin-6-yl)methyl]-4-(beta-D-ribofuranosyl)aniline 5'-phosphate. 6-Hydroxymethyl-7,8-dihydropterin diphosphate + 4-(beta-D-Ribofuranosyl)aniline 5'-phosphate <=> N-[(7,8-Dihydropterin-6-yl)methyl]-4-(beta-D-ribofuranosyl)aniline 5'-phosphate + Diphosphate (R10339, EC 2.5.1.105). Catalysed by 7,8-dihydropterin-6-yl-methyl-4-(beta-D-ribofuranosyl)aminobenzene 5'-phosphate synthase: MGALJ_43750.
* Dihydrofolate <=> Folate. Dihydrofolate + NAD+ <=> Folate + NADH + H+ (R02235, EC 1.5.1.3). Catalysed by dihydrofolate reductase: folA.
* Folate => Tetrahydrofolate. Tetrahydrofolate + 2 NAD+ <=> Folate + 2 NADH + 2 H+ (R00937, EC 1.5.1.3). Catalysed by dihydrofolate reductase: folA.
* Tetrahydrofolate <=> THF-L-glutamate. ATP + Tetrahydrofolate + L-Glutamate <=> ADP + Orthophosphate + THF-L-glutamate (R00942, EC 6.3.2.17). Catalysed by dihydrofolate synthase / folylpolyglutamate synthase: folC.
* Folate => Tetrahydrofolate. Tetrahydrofolate + 2 NADP+ <=> Folate + 2 NADPH + 2 H+ (R00940, EC 1.5.1.3). Catalysed by dihydrofolate reductase: folA.
* Dihydrofolate <=> Folate. Dihydrofolate + NADP+ <=> Folate + NADPH + H+ (R02236, EC 1.5.1.3). Catalysed by dihydrofolate reductase: folA.
* 4a-Hydroxytetrahydrobiopterin => Dihydrobiopterin. 4a-Hydroxytetrahydrobiopterin <=> Dihydrobiopterin + H2O (R04734, EC 4.2.1.96). Catalysed by 4a-hydroxytetrahydrobiopterin dehydratase: MGALJ_29130.
* 7,8-Dihydrobiopterin => Tetrahydrobiopterin. Tetrahydrobiopterin + NADP+ <=> 7,8-Dihydrobiopterin + NADPH + H+ (R11765, EC 1.5.1.3). Catalysed by dihydrofolate reductase: folA.
* Molybdoenzyme molybdenum cofactor => Guanylyl molybdenum cofactor. Molybdoenzyme molybdenum cofactor + GTP <=> Guanylyl molybdenum cofactor + Diphosphate (R11581, EC 2.7.7.77). Catalysed by molybdenum cofactor guanylyltransferase: mobA (MGALJ_23450).
* Chorismate => 4-Amino-4-deoxychorismate. Chorismate + L-Glutamine <=> 4-Amino-4-deoxychorismate + L-Glutamate (R01716, EC 2.6.1.85). Catalysed by para-aminobenzoate synthetase component II: MGALJ_43590; para-aminobenzoate synthetase component I: MGALJ_33430.
* 4-Amino-4-deoxychorismate => 4-Aminobenzoate. 4-Amino-4-deoxychorismate <=> 4-Aminobenzoate + Pyruvate (R05553, EC 4.1.3.38). Catalysed by 4-amino-4-deoxychorismate lyase: MGALJ_36550.
* THF-polyglutamate <=> THF-polyglutamate. ATP + THF-polyglutamate(n) + L-Glutamate <=> ADP + Orthophosphate + THF-polyglutamate(n+1) (R04241, EC 6.3.2.17). Catalysed by dihydrofolate synthase / folylpolyglutamate synthase: folC.
